α-amyrin biosynthesis

Organism: Citrus sinensis
Source: SweetorangeCyc enzyme list, placed on PMN pathways by enzyme name (computationally predicted pathway/genome database)

Reactions in order:
1. (3S)-2,3-epoxy-2,3-dihydrosqualene => α-amyrin (EC 5.4.99.40; RXN-8434)
   enzyme: alpha-amyrin synthase, encoded by ORANGE1.1G043877M.G, ORANGE1.1G039627M.G

Genes (2): ORANGE1.1G043877M.G, ORANGE1.1G039627M.G

Identifier: PWY-5377
Pathway class: Triterpenoid Biosynthesis
Evidence in the reference record: experimental
References: PMID 11247608

Summary (from the reference record of this pathway):
Thousands of nonsteroidal triterpenes have been identified, though functions for specific compounds remain to be determined. The triterpene α-amyrin is synthesized from oxidosqualene by a multifunctional 2,3-oxidosqualene-triterpene cyclase, β-amyrin synthase. This enzyme catalyzes the cyclization, rearrangement and deprotonation of oxidosqualene to simultaneously form the triterpene compounds α-amyrin, β-amyrin, and lupeol[PMID 11247608].
